USP6: predicted functional interactions
Reactome functional interaction network. Organism: Homo sapiens.

- USP6 has a predicted functional interaction (classifier score) with USP17L10 (0.90), USP17L11 (0.90), USP17L12 (0.90), USP17L13 (0.90), USP17L17 (0.90), USP17L18 (0.90), USP17L19 (0.90), USP17L20 (0.90), USP17L21 (0.90), USP17L22 (0.90), USP17L5 (0.90), USP25 (0.93), USP32 (0.93), USP36 (0.90), USP42 (0.90), USP51 (0.90).